A KEGG organism pathway
Organism: Ochrobactrum sp. MT180101 (Prokaryotes > Bacteria > Alphaproteobacteria > Ochrobactrum)
Projected from a reference pathway through KEGG orthologs, so not all of it need apply to this organism.

## Genes
- HGK82_14790: Ku protein [K10979]
- HGK82_14800: Ku protein [K10979]
- HGK82_23135: Ku protein [K10979]
- HGK82_23140: Ku protein [K10979]
- HGK82_23275: Ku protein [K10979]
- ligD (HGK82_14795): DNA ligase D [K01971; EC 6.5.1.1]

The pathway described above: Non-homologous end-joining - Ochrobactrum sp. MT180101
KEGG pathway ocr03450
Class: Genetic Information Processing > Replication and repair
